# RNA polymerase - Passer montanus (Eurasian tree sparrow)
KEGG pathway pmoa03020
Organism: Passer montanus (Eurasian tree sparrow) (Eukaryotes > Animals > Birds > Passeriformes)
Derived from the reference map by orthology, which does not show that the pathway is active here.
Class: Genetic Information Processing > Transcription

[Genes]
  POLR2B (120502737): DNA-directed RNA polymerase II subunit RPB2 [K03010; EC 2.7.7.6]
  POLR2A (120505359): DNA-directed RNA polymerase II subunit RPB1 [K03006; EC 2.7.7.6]
  POLR2C (120507919): DNA-directed RNA polymerase II subunit RPB3 [K03011]
  120507692: DNA-directed RNA polymerase II subunit RPB11-a [K03008]
  POLR2D (120511254): DNA-directed RNA polymerase II subunit RPB4 isoform X1 [K03012]
  POLR3B (120510028): DNA-directed RNA polymerase III subunit RPC2 isoform X1 [K03021; EC 2.7.7.6]
  POLR3A (120510929): DNA-directed RNA polymerase III subunit RPC1 [K03018; EC 2.7.7.6]
  120512650: DNA-directed RNA polymerases I and III subunit RPAC2-like [K03020]
  POLR1C (120506857): DNA-directed RNA polymerases I and III subunit RPAC1 [K03027]
  POLR3C (120506964): DNA-directed RNA polymerase III subunit RPC3 [K03023]
  POLR3D (120497191): DNA-directed RNA polymerase III subunit RPC4 isoform X1 [K03026]
  POLR3E (120513045): DNA-directed RNA polymerase III subunit RPC5 [K14721]
  POLR3F (120506246): DNA-directed RNA polymerase III subunit RPC6 isoform X1 [K03025]
  POLR3G (120495812): LOW QUALITY PROTEIN: DNA-directed RNA polymerase III subunit RPC7 [K03024]
  120500691: DNA-directed RNA polymerase III subunit RPC7-like [K03024]
  120502600: DNA-directed RNA polymerase III subunit RPC7-like [K03024]
  POLR3H (120510079): DNA-directed RNA polymerase III subunit RPC8 [K03022]
  CRCP (120507866): DNA-directed RNA polymerase III subunit RPC9 isoform X1 [K25304]
  POLR3K (120513348): DNA-directed RNA polymerase III subunit RPC10 [K03019]
  POLR1B (120500923): DNA-directed RNA polymerase I subunit RPA2 [K03002; EC 2.7.7.6]
  POLR1A (120509399): DNA-directed RNA polymerase I subunit RPA1 [K02999; EC 2.7.7.6]
  POLR1H (120507216): DNA-directed RNA polymerase I subunit RPA12 isoform X1 [K03000]
  POLR1F (120499439): DNA-directed RNA polymerase I subunit RPA43 [K03004]
  POLR1E (120501768): DNA-directed RNA polymerase I subunit RPA49 [K03005]
  POLR2E (120495840): DNA-directed RNA polymerases I, II, and III subunit RPABC1 [K03013]
  POLR2F (120510106): DNA-directed RNA polymerases I, II, and III subunit RPABC2 [K03014]
  POLR2H (120504222): DNA-directed RNA polymerases I, II, and III subunit RPABC3 isoform X1 [K03016]
  POLR2K (120500874): DNA-directed RNA polymerases I, II, and III subunit RPABC4 [K03009]
  POLR2L (120511431): DNA-directed RNA polymerases I, II, and III subunit RPABC5 [K03007]
